Tyrosine, Tryptophan, and Phenylalanine Metabolism in Aeromicrobium choanae 9H 4
Subsystem of EMBL GEMs Aeromicrobium choanae 9H 4, a genome-scale metabolic model of Aeromicrobium choanae 9H 4. It holds 20 reactions and 20 genes.
The model file names no subsystems; reactions are grouped by the subsystem or pathway that their identifiers have in BiGG, VMH, KEGG or MetaCyc, so a group may be only a fragment of its pathway.

reaction | equation | compartment | EC | gene rule | PMID
DDPA: 3-deoxy-D-arabino-heptulosonate 7-phosphate synthetase | D-Erythrose 4-phosphate + H2O + Phosphoenolpyruvate => 2-Dehydro-3-deoxy-D-arabino-heptonate 7-phosphate + Phosphate | cytosol | 2.5.1.54 | WP_078700717.1 | -
DHQS: 3-dehydroquinate synthase | 2-Dehydro-3-deoxy-D-arabino-heptonate 7-phosphate => 3-Dehydroquinate + Phosphate | cytosol | 4.2.3.4 | WP_078700892.1 | -
DHQTi: 3-dehydroquinate dehydratase, irreversible | 3-Dehydroquinate => 3-Dehydroshikimate + H2O | cytosol | 4.2.1.10 | WP_078699506.1 | -
SHK3Dr: Shikimate dehydrogenase | 3-Dehydroshikimate + H+ + NADPH <=> NADP+ + Shikimate | cytosol | 1.1.1.282 | WP_078700888.1 | -
SHKK: Shikimate kinase | ATP + Shikimate => ADP + H+ + Shikimate 5-phosphate | cytosol | 2.7.1.71 | WP_078700891.1 | -
PSCVT: 3-phosphoshikimate 1-carboxyvinyltransferase | Phosphoenolpyruvate + Shikimate 5-phosphate <=> 5-O-(1-Carboxyvinyl)-3-phosphoshikimate + Phosphate | cytosol | 2.5.1.19 | WP_078700247.1 | -
CHORS: Chorismate synthase | 5-O-(1-Carboxyvinyl)-3-phosphoshikimate => Chorismate + Phosphate | cytosol | 4.2.3.5 | WP_078700890.1 | -
ANS: Anthranilate synthase | Chorismate + L-Glutamine => Anthranilate + L-Glutamate + H+ + Pyruvate | cytosol | 4.1.3.27 | WP_078701036.1 | -
ANPRT: Anthranilate phosphoribosyltransferase | Anthranilate + 5-Phospho-alpha-D-ribose 1-diphosphate => Diphosphate + N-(5-Phospho-D-ribosyl)anthranilate | cytosol | 2.4.2.18 | WP_078700706.1 | -
PRAIi: Phosphoribosylanthranilate isomerase (irreversible) | N-(5-Phospho-D-ribosyl)anthranilate => 1-(2-Carboxyphenylamino)-1-deoxy-D-ribulose 5-phosphate | cytosol | 5.3.1.24 | WP_078700759.1 or WP_078700848.1 | -
IGPS: Indole-3-glycerol-phosphate synthase | 1-(2-Carboxyphenylamino)-1-deoxy-D-ribulose 5-phosphate + H+ => C'-(3-Indolyl)-glycerol 3-phosphate + CO2 + H2O | cytosol | 4.1.1.48 | WP_078700768.1 | -
TRPS1: Tryptophan synthase (indoleglycerol phosphate) | C'-(3-Indolyl)-glycerol 3-phosphate + L-Serine => Glyceraldehyde 3-phosphate + H2O + L-Tryptophan | cytosol | 4.2.1.20 | WP_078700769.1 and WP_078700770.1 | -
TRPS3: Tryptophan synthase (indoleglycerol phosphate) | C'-(3-Indolyl)-glycerol 3-phosphate => Glyceraldehyde 3-phosphate + Indole | cytosol | 4.2.1.20 | WP_078700769.1 and WP_078700770.1 | -
TRPS2: Tryptophan synthase (indole) | Indole + L-Serine => H2O + L-Tryptophan | cytosol | 4.2.1.20 | WP_078698692.1 or (WP_078700769.1 and WP_078700770.1) | -
PHETA1: Phenylalanine transaminase | 2-Oxoglutarate + L-Phenylalanine <=> L-Glutamate + Phenylpyruvate | cytosol | 2.6.1.9 | WP_078698480.1 or WP_078698822.1 | -
TYRTA: Tyrosine transaminase | 2-Oxoglutarate + L-Tyrosine <=> 3-(4-Hydroxyphenyl)pyruvate + L-Glutamate | cytosol | 2.6.1.1, 2.6.1.5, 2.6.1.57 | WP_078698480.1 or WP_078698822.1 | -
IOR2b: Indolepyruvate ferredoxin oxidoreductase (phenylpyvurate) | CoA + Phenylpyruvate + Ferredoxin (oxidized form 4:2) <=> CO2 + H+ + Phenylacetyl-CoA + Ferredoxin (reduced form 4:2) | cytosol | - | - | -
CHORM: Chorismate mutase | Chorismate => Prephenate | cytosol | 5.4.99.5 | WP_078699451.1 or WP_078700075.1 | -
PPND: Prephenate dehydrogenase | NAD+ + Prephenate => 3-(4-Hydroxyphenyl)pyruvate + CO2 + NADH | cytosol | 1.3.1.12 | WP_078699243.1 or WP_078699451.1 or WP_078700247.1 | -
PPNDH: Prephenate dehydratase | H+ + Prephenate => CO2 + H2O + Phenylpyruvate | cytosol | 4.2.1.91 | WP_078700075.1 | -

Genes: WP_078700706.1, WP_078701036.1, WP_078699451.1, WP_078700075.1, WP_078700890.1, WP_078700717.1, WP_078700892.1, WP_078699506.1, WP_078700768.1, WP_078698480.1, WP_078698822.1, WP_078699243.1, WP_078700247.1, WP_078700759.1, WP_078700848.1, WP_078700888.1, WP_078700891.1, WP_078700769.1, WP_078700770.1, WP_078698692.1